Organism: Paramagnetospirillum magnetotacticum MS-1. Proteins placed by automatic annotation (unreviewed entries).

Member: enoyl-[acyl-carrier-protein] reductase (NADH) (EC 1.3.1.9). Genes: CCC_00517 (A0A0C2UX95), CCC_03040 (A0A0C2V5A4)
  a 2,3-saturated acyl-[ACP] + NAD(+) = a (2E)-enoyl-[ACP] + NADH + H(+) [RHEA:10240]
Member: beta-ketoacyl-[acyl-carrier-protein] synthase III (EC 2.3.1.180). Genes: fabH (CCC_02248, A0A0C2YUJ6)
  malonyl-[ACP] + acetyl-CoA + H(+) = 3-oxobutanoyl-[ACP] + CO2 + CoA [RHEA:12080]
Member: 3-oxoacyl-[acyl-carrier-protein] reductase (EC 1.1.1.100). Genes: CCC_02003 (A0A0C2YTS7)
  a (3R)-hydroxyacyl-[ACP] + NADP(+) = a 3-oxoacyl-[ACP] + NADPH + H(+) [RHEA:17397]
Member: beta-ketoacyl-[acyl-carrier-protein] synthase I (EC 2.3.1.41); beta-ketoacyl-[acyl-carrier-protein] synthase II (EC 2.3.1.179). Genes: CCC_02005 (A0A0C2YV29)
  a fatty acyl-[ACP] + malonyl-[ACP] + H(+) = a 3-oxoacyl-[ACP] + holo-[ACP] + CO2 [RHEA:22836]
  (9Z)-hexadecenoyl-[ACP] + malonyl-[ACP] + H(+) = 3-oxo-(11Z)-octadecenoyl-[ACP] + holo-[ACP] + CO2 [RHEA:55040]
Other members. Genes: CCC_02076 (A0A0C2V0N9), acpP (CCC_02004, A0A0C2YFR8)

Pathway: fatty acid biosynthesis (lipid metabolism) in Paramagnetospirillum magnetotacticum MS-1.
